Organism: Mus musculus (translated from human by orthology)

Regulation collected from pathway and interaction resources:
Izumo1 (Izumo sperm-egg fusion protein 1) acts on [this gene product] [CellTalkDB, DIP, HINT, IntAct; PMID 27416963, 27309808, 27309818]

Target: Izumo1r
Identifier: Q9EQF4
Protein name: Sperm-egg fusion protein Juno